Pyridoxal 5'-phosphate biosynthesis in Halosegnis rubeus

Class: Cofactor biosynthesis. Proteins placed by automatic annotation (unreviewed entries).

Member: pyridoxal 5'-phosphate synthase (glutamine hydrolyzing) (EC 4.3.3.6). Genes: pdxS (DM867_00425, A0A5N5UBD6)
  aldehydo-D-ribose 5-phosphate + D-glyceraldehyde 3-phosphate + L-glutamine = pyridoxal 5'-phosphate + L-glutamate + phosphate + 3 H2O + H(+) [RHEA:31507]
Member: pyridoxal 5'-phosphate synthase (glutamine hydrolyzing) (EC 4.3.3.6); glutaminase (EC 3.5.1.2). Genes: pdxT (DM867_02290, A0A5N5UDL9)
  aldehydo-D-ribose 5-phosphate + D-glyceraldehyde 3-phosphate + L-glutamine = pyridoxal 5'-phosphate + L-glutamate + phosphate + 3 H2O + H(+) [RHEA:31507]
  L-glutamine + H2O = L-glutamate + NH4(+) [RHEA:15889]
